Selenocysteinyl-tRNA(Sec) biosynthesis in Halorubrum xinjiangense

Class: Aminoacyl-tRNA biosynthesis. Proteins placed by automatic annotation (unreviewed entries).

Sub-pathway: L-seryl-tRNA(Sec) from L-serine and tRNA(Sec)
Step 1 of 1: serine--tRNA ligase (EC 6.1.1.11). Genes: serS (SAMN04488067_104243, A0A1G7L8F7)
  tRNA(Sec) + L-serine + ATP = L-seryl-tRNA(Sec) + AMP + diphosphate + H(+) [RHEA:42580]
  tRNA(Ser) + L-serine + ATP = L-seryl-tRNA(Ser) + AMP + diphosphate + H(+) [RHEA:12292]
